Glycolysis/gluconeogenesis in Mesorhizobium loti NZP2037
Subsystem of AGORA2 Mesorhizobium loti NZP2037, a genome-scale metabolic model of Mesorhizobium loti NZP2037, version 2.01. It holds 28 reactions and 59 genes.
Reactions are grouped by the subsystem they have in other AGORA2 strains.

- Ethanol + NAD+ <-> Acetaldehyde + H+ + NADH in the cytoplasm. alcohol dehydrogenase (ethanol) (EC 1.1.1.1, 1.1.1.71), encoded by A9174_RS15135 or A9174_RS16975 or A9174_RS09565 or A9174_RS20585 or A9174_RS29980 or A9174_RS20410 or A9174_RS17080 or A9174_RS33095 or A9174_RS26290 or A9174_RS30055 or A9174_RS34755. Rhea 25293; KEGG R00754; MetaNetX MNXR95725.
- Acetaldehyde + H2O + NAD+ -> Acetate + 2 H+ + NADH in the cytoplasm. Aldehyde Dehydrogenase (Acetaldehyde, NAD) (EC 1.2.1.3, 1.2.1.5), encoded by A9174_RS15570 or A9174_RS15965 or A9174_RS35335 or A9174_RS05940 or A9174_RS30440 or A9174_RS13305 or A9174_RS09560 or A9174_RS13805 or A9174_RS03400 or A9174_RS31735 or A9174_RS32180 or A9174_RS05430. Rhea 25297; KEGG R00710; MetaNetX MNXR95749.
- Acetate + ATP + CoA -> Acetyl-CoA + AMP + Diphosphate in the cytoplasm. Acetyl Coenzyme A Synthetase (EC 6.2.1.1), encoded by A9174_RS01145 or A9174_RS05815. Rhea 23179; KEGG R00235; MetaNetX MNXR95413.
- S-Acetyldihydrolipoamide + CoA <-> Acetyl-CoA + dihydrolipoamide in the cytoplasm. pyruvate dehydrogenase (dihydrolipoamide) reversible (EC 2.3.1.12), encoded by A9174_RS23265 or A9174_RS07460. MetaNetX MNXR55828.
- dihydrolipoamide + NAD+ -> H+ + lipoamide + NADH in the cytoplasm. pyruvate dehydrogenase (dihydrolipoamide dehydrogenase) (EC 1.8.1.4), encoded by A9174_RS04455 or A9174_RS05070 or A9174_RS23250. MetaNetX MNXR55548.
- D-Glyceraldehyde + H2O + NAD+ -> D-glycerate + 2 H+ + NADH in the cytoplasm. aldehyde dehydrogenase D glyceraldehyde NAD, encoded by A9174_RS31735 or A9174_RS32180 or A9174_RS05430 or A9174_RS30440 or A9174_RS13305 or A9174_RS09560 or A9174_RS13805 or A9174_RS03400 or A9174_RS05940 or A9174_RS35335 or A9174_RS15570 or A9174_RS15965.
- D-Glycerate 2-phosphate <-> H2O + Phosphoenolpyruvate in the cytoplasm. Enolase (EC 4.2.1.11), encoded by 935546.3.1659_3.peg. Rhea 10167; KEGG R00658; MetaNetX MNXR97932.
- ADP + H+ + Phosphoenolpyruvate -> ATP + Pyruvate in the cytoplasm. Pyruvate Kinase (EC 2.7.1.40), encoded by 935546.3.5056_36.peg. Rhea 18160; KEGG R00200; MetaNetX MNXR103371.
- L-lactate + NAD+ <-> H+ + NADH + Pyruvate in the cytoplasm. L-Lactate Dehydrogenase (EC 1.1.1.27), encoded by A9174_RS11435 or A9174_RS16635 or A9174_RS14355. Rhea 23447; KEGG R00703; MetaNetX MNXR101040.
- ATP + phosphate + Pyruvate -> AMP + H+ + Phosphoenolpyruvate + Diphosphate in the cytoplasm. Pyruvate,phosphate dikinase. (EC 2.7.9.1), encoded by A9174_RS28290. MetaNetX MNXR4389.
- beta D-glucose <-> D-glucose in the cytoplasm. aldose 1-epimerase (glucose), reversible (EC 5.1.3.3), encoded by A9174_RS20465. MetaNetX MNXR93728.
- ATP + D-glucose -> ADP + D-Glucose 6-phosphate + H+ in the cytoplasm. Hexokinase (D-Glucose:ATP) (EC 2.7.1.1, 2.7.1.2), encoded by A9174_RS03835 or A9174_RS35170 or A9174_RS08445. Rhea 17828; KEGG R00299; MetaNetX MNXR100612.
- D-Glucose 6-phosphate <-> beta-D-glucose 6-phosphate in the cytoplasm. alpha-D-Glucose 6-phosphate ketol-isomerase (EC 5.3.1.9), encoded by A9174_RS34495 or A9174_RS00600. MetaNetX MNXR69084.
- beta-D-glucose 6-phosphate <-> D-Fructose 6-phosphate in the cytoplasm. beta-D-Glucose 6-phosphate ketol-isomerase (EC 5.3.1.9), encoded by A9174_RS34495 or A9174_RS00600. MetaNetX MNXR82946.
- ATP + D-Fructose 6-phosphate -> ADP + D-Fructose 1,6-bisphosphate + H+ in the cytoplasm. Phosphofructokinase (EC 2.7.1.11), encoded by 935546.3.345_22.peg or 935546.3.5984_22.peg. MetaNetX MNXR102507.
- D-Fructose 1,6-bisphosphate <-> Dihydroxyacetone phosphate + Glyceraldehyde 3-phosphate in the cytoplasm. Fructose-Bisphosphate Aldolase (EC 4.1.2.13), encoded by 935546.3.403_5.peg or 935546.3.4998_4.peg. Rhea 14732; KEGG R01068; MetaNetX MNXR99459.
- Dihydroxyacetone phosphate <-> Glyceraldehyde 3-phosphate in the cytoplasm. Triose-Phosphate Isomerase (EC 5.3.1.1), encoded by 935546.3.1802_45.peg or 935546.3.405_45.peg. KEGG R01015; MetaNetX MNXR104918.
- Glyceraldehyde 3-phosphate + NAD+ + phosphate <-> 3-Phospho-D-glyceroyl phosphate + H+ + NADH in the cytoplasm. Glyceraldehyde-3-Phosphate Dehydrogenase (EC 1.2.1.12, 1.2.1.59), encoded by 935546.3.4995_15_11.peg. Rhea 10303; KEGG R01061; MetaNetX MNXR100040.
- 3-Phospho-D-glyceroyl phosphate + H2O -> 3-Phospho-D-glycerate + H+ + phosphate in the cytoplasm. Acylphosphatase (EC 3.6.1.7), encoded by A9174_RS27490. KEGG R01515; MetaNetX MNXR95410.
- 3-Phospho-D-glycerate + ATP <-> 3-Phospho-D-glyceroyl phosphate + ADP in the cytoplasm. Phosphoglycerate Kinase (EC 2.7.2.3), encoded by 935546.3.4997_30.peg. Rhea 14804; KEGG R01512; MetaNetX MNXR102538.
- Glyceraldehyde 3-phosphate + NADP+ + phosphate <-> 3-Phospho-D-glyceroyl phosphate + H+ + NADPH in the cytoplasm. D-Glyceraldehyde-3-phosphate:NADP+ oxidoreductase(phosphorylating) (EC 1.2.1.13, 1.2.1.59), encoded by 935546.3.4995_15_11.peg. MetaNetX MNXR50925.
- D-Glycerate 2-phosphate <-> 3-Phospho-D-glycerate in the cytoplasm. Phosphoglycerate Mutase (EC 5.4.2.1, 5.4.2.11, 5.4.2.12), encoded by 935546.3.5662_33.peg. Rhea 15904; KEGG R01518; MetaNetX MNXR102547.
- D-Fructose 1,6-bisphosphate + H2O -> D-Fructose 6-phosphate + phosphate in the cytoplasm. Fructose-Bisphosphatase (EC 3.1.3.11), encoded by 935546.3.2068_10.peg. MetaNetX MNXR99465.
- D-Glucose 6-phosphate <-> D-Fructose 6-phosphate in the cytoplasm. Glucose-6-Phosphate Isomerase (EC 5.3.1.9), encoded by 935546.3.6325_27.peg or 935546.3.7136_27.peg. MetaNetX MNXR102535.
- D-Glucose 1-phosphate <-> D-Glucose 6-phosphate in the cytoplasm. Phosphoglucomutase (EC 5.4.2.2, 5.4.2.5, 5.4.2.8), encoded by A9174_RS28070 or A9174_RS34485. KEGG R08639; MetaNetX MNXR102548.
- ATP + D-Glucose 1-phosphate + H+ -> ADP alpha-D-glucoside(2-) + Diphosphate in the cytoplasm. glucose-1-phosphate adenylyltransferase (EC 2.7.7.27), encoded by A9174_RS28080 and unknown gene. MetaNetX MNXR33815.
- ATP + beta D-glucose -> ADP + beta-D-glucose 6-phosphate + H+ in the cytoplasm. ATPD-glucose 6-phosphotransferase (EC 2.7.1.1), encoded by A9174_RS08445 or A9174_RS35170 or A9174_RS03835. MetaNetX MNXR5673.
- ATP + D-Tagatose 6-phosphate -> ADP + H+ + D-Tagatose 1,6-biphosphate in the cytoplasm. Phosphofructokinase (EC 2.7.1.11), encoded by A9174_RS29530. MetaNetX MNXR4173.

Genes: A9174_RS01145, A9174_RS05815, A9174_RS27490, A9174_RS15135, A9174_RS16975, A9174_RS09565, A9174_RS20585, A9174_RS29980, A9174_RS20410, A9174_RS17080, A9174_RS33095, A9174_RS26290, A9174_RS30055, A9174_RS34755, A9174_RS15570, A9174_RS15965, A9174_RS35335, A9174_RS05940, A9174_RS30440, A9174_RS13305, A9174_RS09560, A9174_RS13805, A9174_RS03400, A9174_RS31735, A9174_RS32180, A9174_RS05430, 935546.3.1659_3.peg, 935546.3.403_5.peg, 935546.3.4998_4.peg, 935546.3.2068_10.peg, A9174_RS34495, A9174_RS00600, A9174_RS20465, 935546.3.4995_15_11.peg, A9174_RS28080, A9174_RS03835, A9174_RS35170, A9174_RS08445, A9174_RS11435, A9174_RS16635, A9174_RS14355, A9174_RS23265, A9174_RS07460, A9174_RS04455, A9174_RS05070, A9174_RS23250, 935546.3.345_22.peg, 935546.3.5984_22.peg, A9174_RS29530, 935546.3.6325_27.peg, 935546.3.7136_27.peg, 935546.3.4997_30.peg, 935546.3.5662_33.peg, A9174_RS28070, A9174_RS34485, A9174_RS28290, 935546.3.5056_36.peg, 935546.3.1802_45.peg, 935546.3.405_45.peg